One subsystem of Gut microbiome atlas model msp_0951, a genome-scale metabolic model of unclassified Alistipes (metagenomic species pangenome msp_0951): 7 reactions.
The model file names no subsystems; reactions are grouped by the subsystem or pathway that their identifiers have in BiGG, VMH, KEGG or MetaCyc, so a group may be only a fragment of its pathway.

1. UDP-N-acetylmuramoyl-L-alanyl-D-glutamyl-L-lysine:alanyl-D-alanine, EC 6.3.2.10
   ATP + Ala-Ala + UDP-N-acetylmuramoyl-L-alanyl-D-glutamyl-L-lysine -> ADP + Phosphate + H+ + UDP-N-acetylmuramoyl-L-alanyl-D-glutamyl-L-lysyl-D-alanyl-D-alanine  (cytosol)

2. UDP-N-acetylmuramoyl-L-alanyl-D-glutamyl-L-lysine:alanyl-D-alanine, EC 6.3.2.10
   ATP + Ala-Ala + UDP-N-acetylmuramoyl-L-alanyl-gamma-D-glutamyl-L-lysine -> ADP + Phosphate + H+ + UDPMurAc(oyl-L-Ala-D-gamma-Glu-L-Lys-D-Ala-D-Ala)  (cytosol)

3. Undecaprenyl-diphosphate phosphohydrolase, EC 3.6.1.27
   H2O + Bactoprenyl diphosphate -> Phosphate + H+ + Undecaprenylphosphate  (cytosol)

4. UDPMurAc(oyl-L-Ala-D-gamma-Glu-L-Lys-D-Ala-D-Ala):undecaprenyl-, EC 2.7.8.13
   Undecaprenylphosphate + UDP-N-acetylmuramoyl-L-alanyl-D-glutamyl-6-carboxy-L-lysyl-D-alanyl- D-alanine <-> UMP + Undecaprenyl-diphospho-N-acetylmuramoyl-L-alanyl-D-glutamyl-meso-2-6-diaminopimeloyl-D-alanyl-D-alanine  (cytosol)

5. UDP-N-acetylglucosamine-N-acetylmuramyl-(pentapeptide)pyrophosphoryl-undecaprenol N-acetylglucosamine transferase, EC 2.4.1.227
   UDP-N-acetylglucosamine + Undecaprenyl-diphospho-N-acetylmuramoyl-L-alanyl-D-glutamyl-meso-2-6-diaminopimeloyl-D-alanyl-D-alanine <-> UDP + Undecaprenyl-diphospho-N-acetylmuramoyl--N-acetylglucosamine-L-ala-D-glu-meso-2-6-diaminopimeloyl-D-ala-D-ala  (cytosol)

6. UDP-N-acetylglucosamine-N-acetylmuramyl-(pentapeptide)pyrophosphoryl-undecaprenol N-acetylglucosamine transferase, EC 2.4.1.227
   UDP-N-acetylglucosamine + MurAc(oyl-L-Ala-D-gamma-Glu-L-Lys-D-Ala-D-Ala)-diphospho- undecaprenol <-> UDP + Undecaprenyl-diphospho-N-acetylmuramoyl-(N-acetylglucosamine)-L-alanyl-gamma-D-glutamyl-L-lysyl-D-alanyl-D-alanine  (cytosol)

7. Undecaprenyl-diphospho-N-acetylmuramoyl-(N-acetylglucosamine)-, EC 6.3.1.2
   ATP + NH3 + Undecaprenyl-diphospho-N-acetylmuramoyl-(N-acetylglucosamine)-L-alanyl-gamma-D-glutamyl-L-lysyl-D-alanyl-D-alanine -> ADP + Phosphate + H+ + Undecaprenyl-diphospho-N-acetylmuramoyl-(N-acetylglucosamine)-L-alanyl-D-isoglutaminyl-L-lysyl-D-alanyl-D-alanine  (cytosol)

Subsystem: Peptidoglycan biosynthesis